Protein biosynthesis > cytosolic ribosome > large subunit (LSU) > LSU proteome component > RPL14 component
Ostreococcus lucimarinus, MapMan bin assignment (Mercator4 X4, Ensembl Plants 39)

Identifier: 17.1.1.1.15
Parent bin: Protein biosynthesis > cytosolic ribosome > large subunit (LSU) > LSU proteome component

Genes assigned to this bin (1):
- RPL14 (Ribosomal protein L14, component of cytosolic 80S ribosome and 60S large subunit)
